Pathway: Glyoxylate and dicarboxylate metabolism - Thermosphaera aggregans
KEGG pathway tag00630
Organism: Thermosphaera aggregans (Prokaryotes > Archaea > Thermoproteota > Thermosphaera)
Derived from the reference map by orthology, which does not show that the pathway is active here.
Class: Metabolism > Carbohydrate metabolism

Reactions
- Acetyl-CoA => Acetoacetyl-CoA. 2 Acetyl-CoA <=> CoA + Acetoacetyl-CoA (R00238, EC 2.3.1.9). Catalysed by acetyl-CoA C-acetyltransferase: Tagg_0421.
- Propanoyl-CoA => (S)-Methylmalonyl-CoA. ATP + Propanoyl-CoA + HCO3- <=> ADP + Orthophosphate + (S)-Methylmalonyl-CoA (R01859, EC 6.4.1.3). Catalysed by biotin carboxyl carrier protein: Tagg_0419.
- D-Ribulose 1,5-bisphosphate => 2-Phosphoglycolate + 3-Phospho-D-glycerate. D-Ribulose 1,5-bisphosphate + Oxygen <=> 3-Phospho-D-glycerate + 2-Phosphoglycolate (R03140, EC 4.1.1.39). Catalysed by ribulose-bisphosphate carboxylase large chain: Tagg_0906.
- 2-Phosphoglycolate => Glycolate. 2-Phosphoglycolate + H2O <=> Glycolate + Orthophosphate (R01334, EC 3.1.3.18). Catalysed by phosphoglycolate phosphatase: Tagg_0061, Tagg_0483, Tagg_1100; phosphoglycolate phosphatase: Tagg_0060.
- Glyoxylate + L-Glutamate => 2-Oxoglutarate + Glycine. Glycine + 2-Oxoglutarate <=> Glyoxylate + L-Glutamate (R00372, EC 2.6.1.-). Catalysed by 2-aminoadipate transaminase: Tagg_0435, Tagg_0692.
- Glyoxylate => Glycine. L-Alanine + Glyoxylate <=> Pyruvate + Glycine (R00369, EC 2.6.1.-). Catalysed by 2-aminoadipate transaminase: Tagg_0435, Tagg_0692.
- Glycine => L-Serine. 5,10-Methylenetetrahydrofolate + Glycine + H2O <=> Tetrahydrofolate + L-Serine (R00945, EC 2.1.2.1). Catalysed by glycine hydroxymethyltransferase: Tagg_0406.
- Hydroxypyruvate => D-Glycerate. D-Glycerate + NAD+ <=> Hydroxypyruvate + NADH + H+ (R01388, EC 1.1.1.26). Catalysed by glyoxylate reductase: Tagg_0793.
- Glycine => Ammonia. Glycine + Tetrahydrofolate + NAD+ <=> 5,10-Methylenetetrahydrofolate + Ammonia + CO2 + NADH + H+ (R01221, EC 1.4.1.27). Catalysed by glycine cleavage system P protein (glycine dehydrogenase) subunit 1: Tagg_0408; glycine cleavage system P protein (glycine dehydrogenase) subunit 2: Tagg_0409; dihydrolipoyl dehydrogenase: Tagg_0410; glycine cleavage system T protein (aminomethyltransferase): Tagg_0407; glycine cleavage system H protein: Tagg_0405.
- Glycolate <=> Glyoxylate. Glycolate + NAD+ <=> Glyoxylate + NADH + H+ (R00717, EC 1.1.1.26). Catalysed by glyoxylate reductase: Tagg_0793.
- L-Glutamate => L-Glutamine. ATP + L-Glutamate + Ammonia <=> ADP + Orthophosphate + L-Glutamine (R00253, EC 6.3.1.2). Catalysed by glutamine synthetase: Tagg_0520.

Compounds on the reference map, across all species
Oxygen; CO2; Ammonia; Pyruvate; Acetyl-CoA; L-Glutamate; 2-Oxoglutarate; Hydrogen peroxide; Oxaloacetate; Glycine; Succinate; Glyoxylate; Formate; L-Glutamine; L-Serine; Succinyl-CoA; Propanoyl-CoA; Butanoyl-CoA; (S)-Malate; Citrate; Glycolate; Hydroxypyruvate; 3-Phospho-D-glycerate; Oxalate; D-Glycerate; Glycolaldehyde; Isocitrate; Oxalyl-CoA; Acetoacetyl-CoA; cis-Aconitate; meso-Tartaric acid; 2-Phospho-D-glycerate; (S)-Methylmalonyl-CoA; Formyl-CoA; Crotonoyl-CoA; Pentanoyl-CoA; (R,R)-Tartaric acid; Dihydroxyfumarate; 2-Phosphoglycolate; 4-Hydroxy-2-oxoglutarate; 2-Hydroxy-3-oxopropanoate; D-Ribulose 1,5-bisphosphate; (R)-Methylmalonyl-CoA; Ethylene glycol; Mesaconate; 3-Ethylmalate; 3-Oxalomalate; 3-Propylmalate; Formyl phosphate; 2-Hydroxy-3-oxoadipate; 2-Hydroxy-3-oxosuccinate; trans-2,3-Epoxysuccinate; (R)-3-Hydroxybutanoyl-CoA; L-threo-3-Methylaspartate; L-Malyl-CoA; L-erythro-3-Methylmalyl-CoA; 2-Methylfumaryl-CoA; N-Formylderivatives; (2S)-Ethylmalonyl-CoA; (2S)-Methylsuccinyl-CoA; (2R)-Ethylmalonyl-CoA

Modules complete in this genome
- Glycine cleavage system (M00621)
- Pentose bisphosphate pathway (nucleoside degradation), archaea, nucleoside/NMP => 3-PGA/glycerone phosphate (M00968)
